Methylamine degradation in Dyadobacter luteus

Class: One-carbon metabolism. Proteins placed by automatic annotation (unreviewed entries).

Other members. Genes: DSL64_26930 (A0A3D8Y352), DSL64_16055 (A0A3D8Y9M0), DSL64_03735 (A0A3D8YGL4)
